A KEGG organism pathway
Organism: Microvirga lotononidis (Prokaryotes > Bacteria > Alphaproteobacteria > Microvirga)
The steps and any description are KEGG's general ones. This genome's genes are matched to them by orthology.

Reactions:
* L-Asparagine => L-Aspartate. L-Asparagine + H2O <=> L-Aspartate + Ammonia (R00485, EC 3.5.1.1). Catalysed by L-asparaginase / beta-aspartyl-peptidase: U0023_18605.
* 3-Cyano-L-alanine => gamma-Glutamyl-beta-cyanoalanine. 3-Cyano-L-alanine + L-Glutamate <=> gamma-Glutamyl-beta-cyanoalanine + H2O (R03970, EC 2.3.2.2). Catalysed by gamma-glutamyltranspeptidase / glutathione hydrolase: U0023_25600, ggt (U0023_04630), U0023_18715.
* 3-Aminopropiononitrile => gamma-Glutamyl-beta-aminopropiononitrile. 3-Aminopropiononitrile + L-Glutamate <=> gamma-Glutamyl-beta-aminopropiononitrile + H2O (R03971, EC 2.3.2.2). Catalysed by gamma-glutamyltranspeptidase / glutathione hydrolase: U0023_25600, ggt, U0023_18715.
* Dhurrin => (S)-4-Hydroxymandelonitrile. Dhurrin + H2O <=> (S)-4-Hydroxymandelonitrile + beta-D-Glucose (R10035, EC 3.2.1.21). Catalysed by beta-glucosidase: U0023_10005.
* Glycine <=> L-Serine. 5,10-Methylenetetrahydrofolate + Glycine + H2O <=> Tetrahydrofolate + L-Serine (R00945, EC 2.1.2.1). Catalysed by glycine hydroxymethyltransferase: glyA (U0023_20795).
* Prunasin => Mandelonitrile. Prunasin + H2O <=> Mandelonitrile + D-Glucose (R02558, EC 3.2.1.21). Catalysed by beta-glucosidase: U0023_10005.
* Amygdalin => Prunasin. Prunasin + D-Glucose <=> Amygdalin + H2O (R02985, EC 3.2.1.21). Catalysed by beta-glucosidase: U0023_10005.
* Lotaustralin => (2R)-2-Hydroxy-2-methylbutanenitrile. Lotaustralin + H2O <=> (2R)-2-Hydroxy-2-methylbutanenitrile + beta-D-Glucose (R10039, EC 3.2.1.21). Catalysed by beta-glucosidase: U0023_10005.
* Linamarin => Acetone cyanohydrin. Linamarin + H2O <=> Acetone cyanohydrin + beta-D-Glucose (R10040, EC 3.2.1.21). Catalysed by beta-glucosidase: U0023_10005.

The pathway described above: Cyanoamino acid metabolism - Microvirga lotononidis
KEGG pathway mld00460
Class: Metabolism > Metabolism of other amino acids
